# Alanine, aspartate and glutamate metabolism - Rummeliibacillus stabekisii
KEGG pathway rst00250
Organism: Rummeliibacillus stabekisii (Prokaryotes > Bacteria > Bacilli > Rummeliibacillus)
Genes are placed on KEGG's reference pathway by orthology. The organism may not use every step.
Only part of this genome's gene assignments is listed here.
Class: Metabolism > Amino acid metabolism

Reactions:
4-Aminobutanoate <=> Succinate semialdehyde. 4-Aminobutanoate + 2-Oxoglutarate <=> Succinate semialdehyde + L-Glutamate (R01648, EC 2.6.1.19). Catalysed by 4-aminobutyrate aminotransferase: ATY39_05670.
L-Glutamate <=> Ammonia + 2-Oxoglutarate. L-Glutamate + NAD+ + H2O <=> 2-Oxoglutarate + Ammonia + NADH + H+ (R00243, EC 1.4.1.2). Catalysed by glutamate dehydrogenase: ATY39_09720.
L-Glutamate <=> Ammonia + 2-Oxoglutarate. L-Glutamate + NADP+ + H2O <=> 2-Oxoglutarate + Ammonia + NADPH + H+ (R00248, EC 1.4.1.4). Catalysed by glutamate dehydrogenase (NADP+): ATY39_08115.
L-Glutamate => L-Glutamine. ATP + L-Glutamate + Ammonia <=> ADP + Orthophosphate + L-Glutamine (R00253, EC 6.3.1.2). Catalysed by glutamine synthetase: ATY39_03450.
L-Glutamine => Ammonia + L-Glutamate. L-Glutamine + H2O <=> L-Glutamate + Ammonia (R00256, EC 3.5.1.2, 6.3.5.5). Catalysed by glutaminase: ATY39_06080; carbamoyl-phosphate synthase large subunit: ATY39_02310; carbamoyl-phosphate synthase small subunit: ATY39_02305; phosphoribosylformylglycinamidine synthase subunit PurQ / glutaminase: ATY39_01655.
L-Glutamine => Carbamoyl phosphate. 2 ATP + L-Glutamine + HCO3- + H2O <=> 2 ADP + Orthophosphate + L-Glutamate + Carbamoyl phosphate (R00575, EC 6.3.5.5). Catalysed by carbamoyl-phosphate synthase large subunit: ATY39_02310; carbamoyl-phosphate synthase small subunit: ATY39_02305.
2-Oxoglutaramate => 2-Oxoglutarate. 2-Oxoglutaramate + H2O <=> 2-Oxoglutarate + Ammonia (R00269, EC 3.5.1.3). Catalysed by omega-amidase: ATY39_16425.
L-Glutamine => D-Glucosamine 6-phosphate. L-Glutamine + D-Fructose 6-phosphate <=> L-Glutamate + D-Glucosamine 6-phosphate (R00768, EC 2.6.1.16). Catalysed by glutamine---fructose-6-phosphate transaminase (isomerizing): ATY39_13785.
L-Glutamine => 5-Phosphoribosylamine. 5-Phosphoribosylamine + Diphosphate + L-Glutamate <=> L-Glutamine + 5-Phospho-alpha-D-ribose 1-diphosphate + H2O (R01072, EC 2.4.2.14). Catalysed by amidophosphoribosyltransferase: ATY39_01665.
(S)-1-Pyrroline-5-carboxylate <=> L-Glutamate. (S)-1-Pyrroline-5-carboxylate + NAD+ + 2 H2O <=> L-Glutamate + NADH + H+ (R00707, EC 1.2.1.88). Catalysed by 1-pyrroline-5-carboxylate dehydrogenase: ATY39_09730.
(S)-1-Pyrroline-5-carboxylate <=> L-Glutamate. (S)-1-Pyrroline-5-carboxylate + NADP+ + 2 H2O <=> L-Glutamate + NADPH + H+ (R00708, EC 1.2.1.88). Catalysed by 1-pyrroline-5-carboxylate dehydrogenase: ATY39_09730.
Pyruvate => L-Alanine. L-Alanine + NAD+ + H2O <=> Pyruvate + Ammonia + NADH + H+ (R00396, EC 1.4.1.1). Catalysed by alanine dehydrogenase: ATY39_09135.
2-Oxosuccinamate => Oxaloacetate. 2-Oxosuccinamate + H2O <=> Oxaloacetate + Ammonia (R00348, EC 3.5.1.3). Catalysed by omega-amidase: ATY39_16425.
L-Asparagine => L-Aspartate. L-Asparagine + H2O <=> L-Aspartate + Ammonia (R00485, EC 3.5.1.1). Catalysed by L-asparaginase: ATY39_03695.
L-Aspartate <=> D-Aspartate (R00491, EC 5.1.1.13). Catalysed by aspartate racemase: ATY39_11195.
L-Aspartate <=> L-Asparagine. ATP + L-Aspartate + L-Glutamine + H2O <=> AMP + Diphosphate + L-Asparagine + L-Glutamate (R00578, EC 6.3.5.4). Catalysed by asparagine synthase (glutamine-hydrolysing): ATY39_11210.
L-Aspartate => N6-(1,2-Dicarboxyethyl)-AMP. GTP + IMP + L-Aspartate <=> GDP + Orthophosphate + N6-(1,2-Dicarboxyethyl)-AMP (R01135, EC 6.3.4.4). Catalysed by adenylosuccinate synthase: ATY39_15015.
N6-(1,2-Dicarboxyethyl)-AMP => Fumarate. N6-(1,2-Dicarboxyethyl)-AMP <=> Fumarate + AMP (R01083, EC 4.3.2.2). Catalysed by adenylosuccinate lyase: ATY39_11970.
L-Aspartate => N-Carbamoyl-L-aspartate. Carbamoyl phosphate + L-Aspartate <=> Orthophosphate + N-Carbamoyl-L-aspartate (R01397, EC 2.1.3.2). Catalysed by aspartate carbamoyltransferase catalytic subunit: ATY39_02295.
L-Aspartate => N-(L-Arginino)succinate. ATP + L-Citrulline + L-Aspartate <=> AMP + Diphosphate + N-(L-Arginino)succinate (R01954, EC 6.3.4.5). Catalysed by argininosuccinate synthase: ATY39_05425.
N-(L-Arginino)succinate => Fumarate. N-(L-Arginino)succinate <=> Fumarate + L-Arginine (R01086, EC 4.3.2.1). Catalysed by argininosuccinate lyase: ATY39_05430.
